Methionine biosynthesis in Cycloclasticus zancles 78-ME

Genome GCF_000442595.1 (Gammaproteobacteria); 8 of 10 orthologous groups present.

- ThrA, Homoserine dehydrogenase (COG0460; EC 1.1.1.3): CYCME_RS07540 (WP_020932681.1, 436 aa)
- MetC, Cystathionine gamma-synthase (COG0626; EC 2.5.1.48): CYCME_RS07315 (WP_020932655.1, 396 aa)
- MET2, Homoserine O-acetyltransferase (COG2021; EC 2.3.1.31): CYCME_RS00215 (WP_020931766.1, 379 aa)
- MET17, O-acetylhomoserine sulfhydrylase (COG2873; EC 2.5.1.49): CYCME_RS01440 (WP_020931917.1, 424 aa)
- MetE, Methionine synthase II (cobalamin-independent) (COG0620; EC 2.1.1.14): CYCME_RS08195 (WP_020932738.1, 763 aa)
- MetH1, Methionine synthase I (cobalamin-dependent), methyltransferase domain (COG0646; EC 2.1.1.13): CYCME_RS02675 (WP_020932077.1, 1237 aa)
- MetH2, Methionine synthase I, cobalamin-binding domain (COG1410; EC 2.1.1.13): CYCME_RS02675 (WP_020932077.1, 1237 aa)
- MetK, S-adenosylmethionine synthetase (COG0192; EC 2.5.1.6): CYCME_RS01305 (WP_015006962.1, 387 aa)
Not found in this genome: MetA (COG1897), MetK2 (COG1812)
